EMBL GEMs Solimonas soli DSM 21787: Oxidative Phosphorylation
Organism: Solimonas soli DSM 21787
20 reactions and 48 genes.
The model file names no subsystems; reactions are grouped by the subsystem or pathway that their identifiers have in BiGG, VMH, KEGG or MetaCyc, so a group may be only a fragment of its pathway.

- ADP [cytosol] + Phosphate [cytosol] + 4 H+ [periplasm] -> ATP [cytosol] + 3 H+ [cytosol] + H2O [cytosol]. ATP synthase (four protons for one ATP) (periplasm) (EC 3.6.3.14), encoded by WP_028080151.1 and WP_028080152.1 and WP_028080153.1 and WP_028080154.1 and WP_028080155.1 and WP_028080156.1 and WP_028080157.1 and WP_028080158.1.
- ATP [cytosol] + H2O [cytosol] + Calcium [extracellular space] -> ADP [cytosol] + Calcium [cytosol] + H+ [cytosol] + Phosphate [cytosol]. Calcium transport via ABC system (EC 3.6.3.8), encoded by WP_028079597.1.
- 2.5 H+ [cytosol] + 0.5 O2 [cytosol] + Ubiquinol-8 [cytosol] -> H2O [cytosol] + Ubiquinone-8 [cytosol] + 2.5 H+ [extracellular space]. Cytochrome oxidase bo3 (ubiquinol-8: 2.5 protons), encoded by WP_028080657.1 and WP_028080658.1 and WP_028080659.1 and WP_028080660.1.
- 4 H+ [cytosol] + 0.5 O2 [cytosol] + Ubiquinol-8 [cytosol] -> H2O [cytosol] + Ubiquinone-8 [cytosol] + 4 H+ [periplasm]. Cytochrome oxidase bo3 (ubiquinol-8: 4 protons) (periplasm), encoded by WP_028080657.1 and WP_028080658.1 and WP_028080659.1 and WP_028080660.1.
- Formate [cytosol] + 3 H+ [cytosol] + Ubiquinone-8 [cytosol] -> CO2 [cytosol] + Ubiquinol-8 [cytosol] + 2 H+ [extracellular space]. Formate dehydrogenase (quinone-8: 2 protons) (EC 1.2.2.1), encoded by WP_028080574.1.
- Ubiquinone-8 [cytosol] + D-Glucose [extracellular space] + H2O [extracellular space] -> Ubiquinol-8 [cytosol] + D-Gluconate [extracellular space] + H+ [extracellular space]. Glucose dehydrogenase (ubiquinone-8 as acceptor), encoded by WP_043114042.1.
- Ubiquinone-8 [cytosol] + D-Glucose [periplasm] + H2O [periplasm] -> Ubiquinol-8 [cytosol] + D-Gluconate [periplasm] + H+ [periplasm]. Glucose dehydrogenase (ubiquinone-8 as acceptor) (periplasm), encoded by WP_043114042.1 or WP_084197578.1.
- 4 H+ [cytosol] + NADH [cytosol] + Ubiquinone-8 [cytosol] -> NAD+ [cytosol] + Ubiquinol-8 [cytosol] + 3 H+ [periplasm]. NADH dehydrogenase (ubiquinone-8 & 3 protons) (periplasm) (EC 1.6.5.3), encoded by WP_028081680.1 and WP_028081681.1 and WP_028081682.1 and WP_028081684.1 and WP_028081686.1 and WP_028081687.1 and WP_028081688.1 and WP_028081689.1 and WP_028081690.1 and WP_028081691.1 and WP_043114826.1 and WP_043114828.1 and WP_051362345.1.
- H+ + NADPH + Ubiquinone-8 -> NADP+ + Ubiquinol-8 in the cytosol. NADPH Quinone Reductase (Ubiquinone-8), encoded by WP_028079538.1.
- NAD+ + NADPH -> NADH + NADP+ in the cytosol. NAD transhydrogenase (EC 1.6.1.3), encoded by WP_028081229.1 and WP_028081231.1 and WP_043114505.1.
- H+ + NADPH + Ubiquinone -> NADP+ + Ubiquinol in the cytosol. QRr, encoded by WP_028079950.1.
- 2-Demethylmenaquinol 8 [cytosol] + Tetrathionate [periplasm] -> 2-Demethylmenaquinone 8 [cytosol] + 2 H+ [periplasm] + 2 Thiosulfate [periplasm]. Tetrathionate Dehydrogenase Demethylmenaquinol 8 periplasm, no gene assigned.
- H+ + NADPH + Oxidized thioredoxin -> NADP+ + Reduced thioredoxin in the cytosol. Thioredoxin reductase (NADPH) (EC 1.8.1.9), encoded by WP_028079437.1 or WP_028081781.1 or WP_051362239.1 or (WP_028079437.1 and WP_028081924.1).
- 2 H+ [cytosol] + 2 Ferricytochrome c [cytosol] + Ubiquinol [cytosol] -> 2 H+ [extracellular space] + 2 Ferrocytochrome c C42H53FeN8O6S2 [cytosol] + Ubiquinone [cytosol]. CYO1a, no gene assigned.
- 0.5 O2 + 2 Ferrocytochrome c C42H53FeN8O6S2 -> H2O + 2 Ferricytochrome c in the cytosol. CYO1b, encoded by WP_028081707.1 and WP_043114835.1 and WP_043114891.1 and WP_051362351.1.
- 2 H+ [cytosol] + Ubiquinol-8 [cytosol] + 2 Ferricytochrome c [cytosol] -> Ubiquinone-8 [cytosol] + 2 H+ [periplasm] + 2 Ferrocytochrome c C42H53FeN8O6S2 [cytosol]. CYO1 KT, encoded by WP_028080502.1 and WP_028080503.1 and WP_043114232.1.
- H+ + Menaquinone 8 + NADH -> Menaquinol 8 + NAD+ in the cytosol. NADH dehydrogenase (menaquinone-8 & 0 protons), encoded by WP_028081523.1.
- 2 H+ [cytosol] + Menaquinol 8 [cytosol] + Nitrate [cytosol] -> H2O [cytosol] + Menaquinone 8 [cytosol] + Nitrite [cytosol] + 2 H+ [periplasm]. Nitrate reductase (Menaquinol-8) (periplasm), no gene assigned.
- H+ + Menaquinone 8 + NADPH -> Menaquinol 8 + NADP+ in the cytosol. NADPH Quinone Reductase (Menaquinone-8), encoded by WP_028081523.1.
- 5 H+ + 3 NADH + Nitrite -> 2 H2O + 3 NAD+ + Ammonium in the cytosol. Nitrite Reductase (NADH) (EC 1.7.1.4), encoded by WP_028079200.1 and WP_028080262.1.

Genes: WP_028080151.1, WP_028080152.1, WP_028080153.1, WP_028080154.1, WP_028080155.1, WP_028080156.1, WP_028080157.1, WP_028080158.1, WP_028079597.1, WP_028081707.1, WP_043114835.1, WP_043114891.1, WP_051362351.1, WP_028080502.1, WP_028080503.1, WP_043114232.1, WP_028080657.1, WP_028080658.1, WP_028080659.1, WP_028080660.1, WP_028080574.1, WP_043114042.1, WP_084197578.1, WP_028081523.1, WP_028081680.1, WP_028081681.1, WP_028081682.1, WP_028081684.1, WP_028081686.1, WP_028081687.1, WP_028081688.1, WP_028081689.1, WP_028081690.1, WP_028081691.1, WP_043114826.1, WP_043114828.1, WP_051362345.1, WP_028079538.1, WP_028081229.1, WP_028081231.1, WP_043114505.1, WP_028079200.1, WP_028080262.1, WP_028079950.1, WP_028079437.1, WP_028081781.1, WP_051362239.1, WP_028081924.1